# Cell cycle organisation > cell cycle control > cyclin-dependent regulation > cyclin-dependent protein kinase complex > catalytic component CDKA

Organism: Musa acuminata
Source: MapMan bin assignment (PLAZA 5.0)

Genes assigned to this bin (6):
Ma03_g27930, Ma04_g04730, Ma04_g04740, Ma08_g00060, Ma11_g03070, Ma11_g15910

Identifier: 13.1.1.2.1
Parent bin: Cell cycle organisation > cell cycle control > cyclin-dependent regulation > cyclin-dependent protein kinase complex
